MapMan bin: Protein homeostasis > ubiquitin-proteasome system > ubiquitin-fold protein conjugation > SUMO conjugation (sumoylation) > SUMO chain-forming-ligase E4 enzyme (PIAL)
Species: Spirodela polyrhiza
Database: MapMan bin assignment (PLAZA 5.0)
Identifier: 19.2.2.2.5
Parent bin: Protein homeostasis > ubiquitin-proteasome system > ubiquitin-fold protein conjugation > SUMO conjugation (sumoylation)

Genes assigned to this bin (1):
- Spipo26G0007500
